ITGAM
Organism: Sus scrofa

Ligands in cell-cell communication lists:
1. C3 (Complement C3): listed by ConnectomeDB2025; inferred from the human pair; PMID 4062888
2. CCN1: listed by ConnectomeDB2025; inferred from the human pair; PMID 12036876, 12736251
3. CCN2 (CCN family member 2): listed by ConnectomeDB2025; inferred from the human pair; PMID 12036876, 12736251
4. CD40LG (CD40 ligand): listed by ConnectomeDB2025; inferred from the human pair; PMID 17372166, 22461623, 32149455
5. CFH: listed by ConnectomeDB2025; inferred from the human pair; PMID 9558116
6. F10: listed by ConnectomeDB2025; inferred from the human pair; PMID 2835359
7. FCER2: listed by ConnectomeDB2025; inferred from the human pair; PMID 7621072
8. FGA (Fibrinogen alpha chain (Fragment)): listed by ConnectomeDB2025; inferred from the human pair; PMID 11588042
9. FGG: listed by ConnectomeDB2025; inferred from the human pair; PMID 16601240
10. GP1BA: listed by ConnectomeDB2025; inferred from the human pair; PMID 14530377
11. HP (Haptoglobin): listed by ConnectomeDB2025; inferred from the human pair; PMID 8786317
12. ICAM1: listed by ConnectomeDB2025; inferred from the human pair; PMID 11073102, 9488691
13. ICAM2: listed by ConnectomeDB2025; inferred from the human pair; PMID 10352278
14. ICAM4: listed by ConnectomeDB2025; inferred from the human pair; PMID 10846180, 15355350
15. JAM3: listed by ConnectomeDB2025; inferred from the human pair; PMID 12208882, 16093349
16. KNG1: listed by ConnectomeDB2025; inferred from the human pair; PMID 10845911
17. PLAT (Tissue-type plasminogen activator): listed by ConnectomeDB2025; inferred from the human pair; PMID 22677557
18. PLAU (Urokinase-type plasminogen activator): listed by ConnectomeDB2025; inferred from the human pair; PMID 21969013
19. PLG (Plasminogen): listed by ConnectomeDB2025; inferred from the human pair; PMID 16403785
20. PTN (Pleiotrophin): listed by ConnectomeDB2025; inferred from the human pair; PMID 28939773
21. SIGLEC15: listed by ConnectomeDB2025; inferred from the human pair; PMID 37311743
22. SPON2: listed by ConnectomeDB2025; inferred from the human pair; PMID 16105980, 30869196
23. THY1: listed by ConnectomeDB2025; inferred from the human pair; PMID 15004192, 15850796